Organism: Solanum tuberosum
Source: MapMan bin assignment (Mercator4 v7, UniTato)

Genes assigned to this bin (1):
- Soltu.DM.01G025120

MapMan bin: 15 > 1 > 4 > 3 > 3
Identifier: 15.1.4.3.3
Parent bin: RNA processing > spliceosome-mediated pre-mRNA splicing > spliceosome disassembly > ILS spliceosome disassembly complex
